# Pancreatic cancer - Myotis davidii (David's myotis)
KEGG pathway myd05212
Organism: Myotis davidii (David's myotis) (Eukaryotes > Animals > Mammals > Chiroptera)
Genes are placed on KEGG's reference pathway by orthology. The organism may not use every step.
Class: Human Diseases > Cancer: specific types

Interactions and regulation (reference wiring, genes placed by orthology):
  KRAS activates PIK3CA group (PIK3CA, PIK3CB, PIK3CD, PIK3R1, PIK3R3, PIK3R2), BRAF/RAF1/ARAF and RALGDS/102771781 [RALGDS].
  BRAF/RAF1/ARAF activates MAP2K1 by phosphorylation.
  MAP2K1 activates MAPK1/MAPK3 and MAPK8/MAPK9/102775351 [JNK] by phosphorylation.
  RALGDS/102771781 [RALGDS] activates RALA/RALB.
  RALA/RALB activates RALBP1 and PLD1/PLD2.
  PLD1/PLD2 activates Phosphatidate.
  RALBP1 inhibits RAC1 group (RAC1, CDC42, RAC2, RAC3).
  Phosphatidylinositol-3,4,5-trisphosphate activates PIK3CA group, ARHGEF6 and AKT3/AKT2.
  ARHGEF6 activates RAC1/RAC2/RAC3.
  RAC1/RAC2/RAC3 activates NFKB1/RELA.
  AKT3/AKT2 activates CHUK/IKBKB/IKBKG by phosphorylation.
  AKT3/AKT2 inhibits BAD and CASP9 by phosphorylation.
  BAD inhibits BCL2L1.
  CHUK/IKBKB/IKBKG activates NFKB1/RELA.
  TGFA activates EGFR.
  EGFR binds ERBB2.
  EGF activates EGFR.
  The complex of ERBB2 + EGFR activates JAK1.
  The complex of ERBB2 + EGFR acts indirectly on PIK3CA group.
  PIK3CA group activates Phosphatidylinositol-3,4,5-trisphosphate.
  AKT3/AKT2 activates BCL2L1.
  AKT3/AKT2 acts indirectly on NFKB1/RELA.
  AKT3/AKT2 activates MTOR by phosphorylation.
  MTOR activates RPS6KB2/RPS6KB1.
  NFKB1/RELA induces expression of VEGFA.
  JAK1 activates STAT3 and STAT1 by phosphorylation.
  STAT1 induces expression of VEGFA.
  STAT3 induces expression of VEGFA.
  CDK4/CDK6 binds CCND1.
  TP53 has lost its interaction with CDKN1A, GADD45B/GADD45A/GADD45G, BAX, BAK1, DDB2 and POLK.
  The complex of CDK4/CDK6 + CCND1 phosphorylates RB1.
  RB1 dissociates from E2F1/E2F2/E2F3.
  TGFB1/TGFB2/TGFB3 activates the complex of TGFBR1 + TGFBR2.
  The complex of TGFBR1 + TGFBR2 activates SMAD2/SMAD3 by phosphorylation.
  SMAD2/SMAD3 binds SMAD4.
  TGFBR1 binds TGFBR2.
  BRCA2 binds RAD51.

Genes:
  PIK3CA (102758951): phosphatidylinositol-4,5-bisphosphate 3-kinase catalytic subunit alpha [K00922; EC 2.7.1.153]
  PIK3CB (102764343): phosphatidylinositol-4,5-bisphosphate 3-kinase catalytic subunit beta [K00922; EC 2.7.1.153]
  PIK3CD (102766356): phosphatidylinositol-4,5-bisphosphate 3-kinase catalytic subunit delta [K00922; EC 2.7.1.153]
  PLD1 (102756028): phospholipase D1 [K01115; EC 3.1.4.4]
  PLD2 (102760085): phospholipase D2 [K01115; EC 3.1.4.4]
  CDK4 (102758995): cyclin dependent kinase 4 [K02089; EC 2.7.11.22]
  CDK6 (102760528): cyclin dependent kinase 6 [K02091; EC 2.7.11.22]
  BAD (102771665): BCL2 associated agonist of cell death [K02158]
  BAX (102761803): BCL2 associated X, apoptosis regulator [K02159]
  NFKB1 (102770715): nuclear factor kappa B subunit 1 [K02580]
  PIK3R1 (102753036): phosphoinositide-3-kinase regulatory subunit 1 [K02649]
  PIK3R3 (102760468): phosphoinositide-3-kinase regulatory subunit 3 [K02649]
  PIK3R2 (102763670): phosphoinositide-3-kinase regulatory subunit 2 [K02649]
  POLK (102767828): DNA polymerase kappa [K03511; EC 2.7.7.7]
  EGF (102758044): epidermal growth factor [K04357]
  EGFR (102775204): epidermal growth factor receptor [K04361; EC 2.7.10.1]
  BRAF (102760422): B-Raf proto-oncogene, serine/threonine kinase [K04365; EC 2.7.11.1]
  RAF1 (102772748): Raf-1 proto-oncogene, serine/threonine kinase [K04366; EC 2.7.11.1]
  MAP2K1 (102763997): mitogen-activated protein kinase kinase 1 [K04368; EC 2.7.12.2]
  MAPK1 (102769037): mitogen-activated protein kinase 1 [K04371; EC 2.7.11.24]
  MAPK3 (102775211): mitogen-activated protein kinase 3 [K04371; EC 2.7.11.24]
  TGFBR2 (102767756): transforming growth factor beta receptor 2 [K04388; EC 2.7.11.30]
  RAC1 (102759477): ras-related C3 botulinum toxin substrate 1 (rho family, small GTP binding protein Rac1) [K04392]
  CDC42 (102758165): cell division cycle 42 [K04393]
  CASP9 (102759481): caspase 9 [K04399; EC 3.4.22.62]
  GADD45B (102751752): growth arrest and DNA damage inducible beta [K04402]
  GADD45A (102752386): growth arrest and DNA damage inducible alpha [K04402]
  GADD45G (102771581): growth arrest and DNA damage inducible gamma [K04402]
  MAPK8 (102764416): mitogen-activated protein kinase 8 [K04440; EC 2.7.11.24]
  MAPK9 (102772062): mitogen-activated protein kinase 9 [K04440; EC 2.7.11.24]
  102775351: mitogen-activated protein kinase 10 [K04440; EC 2.7.11.24]
  TP53 (102759012): tumor protein p53 [K04451]
  AKT3 (102772266): AKT serine/threonine kinase 3 [K04456; EC 2.7.11.1]
  AKT2 (102773065): AKT serine/threonine kinase 2 [K04456; EC 2.7.11.1]
  CHUK (102760888): conserved helix-loop-helix ubiquitous kinase [K04467; EC 2.7.11.10]
  RAD51 (102755164): RAD51 recombinase [K04482]
  SMAD2 (102758819): SMAD family member 2 [K04500]
  SMAD4 (102752949): SMAD family member 4 [K04501]
  CCND1 (102759793): cyclin D1 [K04503]
  BCL2L1 (102753986): BCL2 like 1 [K04570]
  TGFBR1 (102765185): transforming growth factor beta receptor 1 [K04674; EC 2.7.11.30]
  RPS6KB2 (102763828): ribosomal protein S6 kinase B2 [K04688; EC 2.7.11.1]
  RPS6KB1 (102775361): ribosomal protein S6 kinase B1 [K04688; EC 2.7.11.1]
  STAT3 (102752037): signal transducer and activator of transcription 3 [K04692]
  RELA (102770704): RELA proto-oncogene, NF-kB subunit [K04735]
  ERBB2 (102771013): erb-b2 receptor tyrosine kinase 2 [K05083; EC 2.7.10.1]
  VEGFA (102771975): vascular endothelial growth factor A [K05448]
  ARHGEF6 (102762553): Rac/Cdc42 guanine nucleotide exchange factor 6 [K05729]
  RB1 (102766251): RB transcriptional corepressor 1 [K06618]
  E2F3 (102768307): E2F transcription factor 3 [K06620]
  CDKN1A (102773038): cyclin dependent kinase inhibitor 1A [K06625]
  MTOR (102766933): mechanistic target of rapamycin [K07203; EC 2.7.11.1]
  IKBKB (102773824): inhibitor of nuclear factor kappa B kinase subunit beta [K07209; EC 2.7.11.10]
  IKBKG (102772051): inhibitor of nuclear factor kappa B kinase subunit gamma [K07210]
  KRAS (102762284): KRAS proto-oncogene, GTPase [K07827]
  RALA (102753958): RAS like proto-oncogene A [K07834]
  RALB (102765818): RAS like proto-oncogene B [K07835]
  RAC2 (102768116): ras-related C3 botulinum toxin substrate 2 (rho family, small GTP binding protein Rac2) [K07860]
  RAC3 (102760578): ras-related C3 botulinum toxin substrate 3 (rho family, small GTP binding protein Rac3) [K07861]
  RALGDS (102766224): ral guanine nucleotide dissociation stimulator [K08732]
  102771781: ral guanine nucleotide dissociation stimulator-like [K08732]
  RALBP1 (102761313): ralA binding protein 1 [K08773]
  TGFA (102768972): transforming growth factor alpha [K08774]
  BRCA2 (102773822): BRCA2, DNA repair associated [K08775]
  ARAF (102755690): A-Raf proto-oncogene, serine/threonine kinase [K08845; EC 2.7.11.1]
  E2F2 (102755439): E2F transcription factor 2 [K09389]
  DDB2 (102756511): damage specific DNA binding protein 2 [K10140]
  JAK1 (102756517): Janus kinase 1 [K11217; EC 2.7.10.2]
  STAT1 (102757059): signal transducer and activator of transcription 1 [K11220]
  TGFB1 (102752983): transforming growth factor beta 1 [K13375]
  TGFB2 (102755920): transforming growth factor beta 2 [K13376]
  TGFB3 (102767291): transforming growth factor beta 3 [K13377]
  BAK1 (102764949): BCL2 antagonist/killer 1 [K14021]
  E2F1 (102759026): E2F transcription factor 1 [K17454]
  SMAD3 (102769241): SMAD family member 3 [K23605]
